Organism: Jannaschia helgolandensis. Proteins placed by automatic annotation (unreviewed entries).

Other members. Genes: efp (SAMN04488526_1696, A0A1H7LDI8)

Pathway: polypeptide chain elongation (protein biosynthesis) in Jannaschia helgolandensis.
